Ectoine biosynthesis in Streptomyces sedi

Class: Amine and polyamine biosynthesis. Proteins placed by automatic annotation (unreviewed entries).

Sub-pathway: L-ectoine from L-aspartate 4-semialdehyde
Step 1 of 3: diaminobutyrate--2-oxoglutarate transaminase (EC 2.6.1.76). Genes: ectB (FH715_14780, A0A5C4V1W3)
  L-2,4-diaminobutanoate + 2-oxoglutarate = L-aspartate 4-semialdehyde + L-glutamate [RHEA:11160]
Step 2 of 3: diaminobutyrate acetyltransferase (EC 2.3.1.178). Genes: ectA (FH715_14775, A0A5C4V107)
  L-2,4-diaminobutanoate + acetyl-CoA = (2S)-4-acetamido-2-aminobutanoate + CoA + H(+) [RHEA:16901]
Step 3 of 3: ectoine synthase (EC 4.2.1.108). Genes: ectC (FH715_14785, A0A5C4V0S2)
  (2S)-4-acetamido-2-aminobutanoate = L-ectoine + H2O [RHEA:17281]
